Histidine metabolism in Roseburia inulinivorans ERR1203941
Subsystem of AGORA2 Roseburia inulinivorans ERR1203941, a genome-scale metabolic model of Roseburia inulinivorans ERR1203941, version 2.01. It holds 11 reactions and 13 genes.

1. ATP phosphoribosyltransferase, EC 2.4.2.17
   ATP + 5-Phospho-alpha-D-ribose 1-diphosphate -> Diphosphate + 1-(5-Phosphoribosyl)-ATP  (cytosol)
   Genes: ERR1203941.contigs.RAST.CDS.3543 or (unknown gene and ERR1203941.contigs.RAST.CDS.3542)

2. phosphoribosyl-ATP pyrophosphatase, EC 3.6.1.31
   H2O + 1-(5-Phosphoribosyl)-ATP -> H+ + Diphosphate + 1-(5-Phosphoribosyl)-AMP  (cytosol)
   Genes: ERR1203941.contigs.RAST.CDS.3546 and ERR1203941.contigs.RAST.CDS.3546

3. phosphoribosyl-AMP cyclohydrolase, EC 3.5.4.19
   H2O + 1-(5-Phosphoribosyl)-AMP -> 1-(5-Phosphoribosyl)-5-[(5-phosphoribosylamino)methylideneamino]imidazole-4-carboxamide  (cytosol)
   Genes: ERR1203941.contigs.RAST.CDS.3546 and ERR1203941.contigs.RAST.CDS.3546

4. 1-(5-phosphoribosyl)-5-[(5-phosphoribosylamino)methylideneamino)imidazole-4-carboxamide isomerase, EC 5.3.1.16
   1-(5-Phosphoribosyl)-5-[(5-phosphoribosylamino)methylideneamino]imidazole-4-carboxamide <-> 5-[(5-phospho-1-deoxyribulos-1-ylamino)methylideneamino]-1-(5-phosphoribosyl)imidazole-4-carboxamide  (cytosol)
   Genes: ERR1203941.contigs.RAST.CDS.638

5. Imidazole-glycerol-3-phosphate synthase, EC 2.4.2.-
   L-glutamine + 5-[(5-phospho-1-deoxyribulos-1-ylamino)methylideneamino]-1-(5-phosphoribosyl)imidazole-4-carboxamide -> 5-Amino-1-(5-Phospho-D-ribosyl)imidazole-4-carboxamide + D-erythro-1-(Imidazol-4-yl)glycerol 3-phosphate + L-glutamate + H+  (cytosol)
   Genes: ERR1203941.contigs.RAST.CDS.1566 and ERR1203941.contigs.RAST.CDS.1565

6. imidazoleglycerol-phosphate dehydratase, EC 4.2.1.19
   D-erythro-1-(Imidazol-4-yl)glycerol 3-phosphate -> H2O + 3-(Imidazol-4-yl)-2-oxopropyl phosphate  (cytosol)
   Genes: ERR1203941.contigs.RAST.CDS.3545

7. Histidinol-phosphate aminotransferase (EC 2.6.1.9)
   2-Oxoglutarate + L-Histidinol phosphate <-> L-glutamate + 3-(Imidazol-4-yl)-2-oxopropyl phosphate  (cytosol)
   Genes: unknown gene and ERR1203941.contigs.RAST.CDS.1018

8. histidinol-phosphatase, EC 3.1.3.15
   H2O + L-Histidinol phosphate -> L-Histidinol + phosphate  (cytosol)
   Genes: ERR1203941.contigs.RAST.CDS.381 or ERR1203941.contigs.RAST.CDS.686 or ERR1203941.contigs.RAST.CDS.2608

9. L-histidinol:NAD+ oxidoreductase
   L-Histidinol + NAD+ <-> H+ + L-Histidinal + NADH  (cytosol)
   Genes: ERR1203941.contigs.RAST.CDS.3544

10. L-histidinal:NAD+ oxidoreductase
   H2O + L-Histidinal + NAD+ -> 2 H+ + L-histidine + NADH  (cytosol)
   Genes: ERR1203941.contigs.RAST.CDS.3544

11. Imidazole Acetaldeyde Dehydrogenase, EC 1.2.1.3
   H2O + imidazole-4-acetaldehyde + NAD+ -> 2 H+ + imidazol-4-ylacetate + NADH  (cytosol)
   Genes: ERR1203941.contigs.RAST.CDS.371

Genes: ERR1203941.contigs.RAST.CDS.3543, ERR1203941.contigs.RAST.CDS.3542, ERR1203941.contigs.RAST.CDS.3544, ERR1203941.contigs.RAST.CDS.381, ERR1203941.contigs.RAST.CDS.686, ERR1203941.contigs.RAST.CDS.2608, ERR1203941.contigs.RAST.CDS.1018, ERR1203941.contigs.RAST.CDS.1566, ERR1203941.contigs.RAST.CDS.1565, ERR1203941.contigs.RAST.CDS.3545, ERR1203941.contigs.RAST.CDS.371, ERR1203941.contigs.RAST.CDS.3546, ERR1203941.contigs.RAST.CDS.638